One subsystem of EMBL GEMs Thiomicrorhabdus chilensis DSM 12352, a genome-scale metabolic model of Thiomicrorhabdus chilensis DSM 12352: 19 reactions and 14 genes.
The model file names no subsystems; reactions are grouped by the subsystem or pathway that their identifiers have in BiGG, VMH, KEGG or MetaCyc, so a group may be only a fragment of its pathway.

1. 4 aminobutyrate reversible transport in via proton symport
   4-Aminobutanoate [extracellular space] + H+ [extracellular space] ⇌ 4-Aminobutanoate [cytosol] + H+ [cytosol]

2. Acetaldehyde reversible transport
   Acetaldehyde [extracellular space] ⇌ Acetaldehyde [cytosol]
   Genes: none (spontaneous)

3. Alanine-Sodium symporter
   L-Alanine [extracellular space] + Sodium [extracellular space] → L-Alanine [cytosol] + Sodium [cytosol]
   Genes: WP_028487084.1

4. L arganine reversible transport via proton symport
   L-Arginine [extracellular space] + H+ [extracellular space] → L-Arginine [cytosol] + H+ [cytosol]
   Genes: WP_028486337.1

5. Butyrate transport via proton symport, reversible
   Butyrate (n-C4:0) [extracellular space] + H+ [extracellular space] ⇌ Butyrate (n-C4:0) [cytosol] + H+ [cytosol]

6. Benzoate transport (diffusion)
   Benzoate [extracellular space] ⇌ Benzoate [cytosol]
   Genes: none (spontaneous)

7. Choline transport via proton symport
   Choline [extracellular space] + H+ [extracellular space] ⇌ Choline [cytosol] + H+ [cytosol]
   Genes: WP_028485778.1

8. CO2 transporter via diffusion
   CO2 [extracellular space] ⇌ CO2 [cytosol]
   Genes: none (spontaneous)

9. H2O transport via diffusion
   H2O [extracellular space] ⇌ H2O [cytosol]
   Genes: none (spontaneous)

10. H2St
   Hydrogen sulfide [extracellular space] ⇌ Hydrogen sulfide [cytosol]
   Genes: none (spontaneous)

11. Potassium reversible transport  via proton symport
   H+ [extracellular space] + Potassium [extracellular space] → H+ [cytosol] + Potassium [cytosol]
   Genes: WP_028486708.1 or WP_028487368.1

12. L lysine reversible transport via proton symport
   H+ [extracellular space] + L-Lysine [extracellular space] → H+ [cytosol] + L-Lysine [cytosol]
   Genes: WP_028486776.1

13. Sodium proton antiporter  HNA is 11
   Sodium [cytosol] + H+ [extracellular space] → H+ [cytosol] + Sodium [extracellular space]
   Genes: WP_028485561.1 or WP_028485563.1 or WP_028485565.1 or WP_028485566.1 or WP_038150258.1

14. Ammonia reversible transport
   Ammonium [extracellular space] ⇌ Ammonium [cytosol]
   Genes: WP_028486101.1 (can also be spontaneous)

15. O2 transport  diffusion
   O2 [extracellular space] ⇌ O2 [cytosol]
   Genes: none (spontaneous)

16. Phosphate reversible transport via symport
   H+ [extracellular space] + Phosphate [extracellular space] ⇌ H+ [cytosol] + Phosphate [cytosol]
   Genes: WP_028486112.1

17. Pantothenate reversible transport via proton symport
   H+ [extracellular space] + (R)-Pantothenate [extracellular space] ⇌ H+ [cytosol] + (R)-Pantothenate [cytosol]
   Genes: WP_028486468.1

18. Spermidine transport out via proton antiport
   Spermidine [cytosol] + H+ [extracellular space] → H+ [cytosol] + Spermidine [extracellular space]

19. Xanthosine transport in via proton symport
   H+ [extracellular space] + Xanthosine [extracellular space] ⇌ H+ [cytosol] + Xanthosine [cytosol]

Genes: WP_028487084.1, WP_028486337.1, WP_028485778.1, WP_028486708.1, WP_028487368.1, WP_028486776.1, WP_028485561.1, WP_028485563.1, WP_028485565.1, WP_028485566.1, WP_038150258.1, WP_028486101.1, WP_028486112.1, WP_028486468.1

Subsystem: Transport, extracellular